A KEGG organism pathway
Organism: Corynebacterium kutscheri (Prokaryotes > Bacteria > Actinomycetota > Corynebacterium)
Derived from the reference map by orthology, which does not show that the pathway is active here.

Reaction sequence 1 (genes listed for only part of it):
1) GTP => 2,5-Diamino-6-(5-phospho-D-ribosylamino)pyrimidin-4(3H)-one. GTP + 4 H2O <=> Formate + 2,5-Diamino-6-(5-phospho-D-ribosylamino)pyrimidin-4(3H)-one + 2 Orthophosphate (R00425, EC 3.5.4.25). Catalysed by 3,4-dihydroxy 2-butanone 4-phosphate synthase / GTP cyclohydrolase II: ribBA (UL82_05580).
2) 2,5-Diamino-6-(5-phospho-D-ribosylamino)pyrimidin-4(3H)-one => 5-Amino-6-(5'-phosphoribosylamino)uracil. 2,5-Diamino-6-(5-phospho-D-ribosylamino)pyrimidin-4(3H)-one + H2O <=> 5-Amino-6-(5'-phosphoribosylamino)uracil + Ammonia (R03459, EC 3.5.4.26). Catalysed by diaminohydroxyphosphoribosylaminopyrimidine deaminase / 5-amino-6-(5-phosphoribosylamino)uracil reductase: ribD (UL82_05590).
3) 5-Amino-6-(5'-phosphoribosylamino)uracil => 5-Amino-6-(5'-phospho-D-ribitylamino)uracil. 5-Amino-6-(5'-phospho-D-ribitylamino)uracil + NADP+ <=> 5-Amino-6-(5'-phosphoribosylamino)uracil + NADPH + H+ (R03458, EC 1.1.1.193). Catalysed by diaminohydroxyphosphoribosylaminopyrimidine deaminase / 5-amino-6-(5-phosphoribosylamino)uracil reductase: ribD.
4) 5-Amino-6-(5'-phospho-D-ribitylamino)uracil => 5-Amino-6-(1-D-ribitylamino)uracil. Reaction R07280. No gene is listed for this step.
5) New starting compound: D-Ribulose 5-phosphate => L-3,4-Dihydroxybutan-2-one 4-phosphate. D-Ribulose 5-phosphate <=> L-3,4-Dihydroxybutan-2-one 4-phosphate + Formate (R07281, EC 4.1.99.12). Catalysed by 3,4-dihydroxy 2-butanone 4-phosphate synthase / GTP cyclohydrolase II: ribBA.
6) 5-Amino-6-(1-D-ribitylamino)uracil + L-3,4-Dihydroxybutan-2-one 4-phosphate => 6,7-Dimethyl-8-(D-ribityl)lumazine. 5-Amino-6-(1-D-ribitylamino)uracil + L-3,4-Dihydroxybutan-2-one 4-phosphate <=> 6,7-Dimethyl-8-(D-ribityl)lumazine + 2 H2O + Orthophosphate (R04457, EC 2.5.1.78). Catalysed by 6,7-dimethyl-8-ribityllumazine synthase: ribH (UL82_05575).
7) 6,7-Dimethyl-8-(D-ribityl)lumazine => Riboflavin. 2 6,7-Dimethyl-8-(D-ribityl)lumazine <=> Riboflavin + 5-Amino-6-(1-D-ribitylamino)uracil (R00066, EC 2.5.1.9). Catalysed by riboflavin synthase: ribE (UL82_05585).
8) Riboflavin => FMN. ATP + Riboflavin <=> ADP + FMN (R00549, EC 2.7.1.26). Catalysed by riboflavin kinase / FMN adenylyltransferase: ribF (UL82_06355).
9) FMN => FAD. ATP + FMN <=> Diphosphate + FAD (R00161, EC 2.7.7.2). Catalysed by riboflavin kinase / FMN adenylyltransferase: ribF.

Further reactions:
FMN => Reduced FMN. Reduced FMN + NADP+ <=> FMN + NADPH + H+ (R05706, EC 1.5.1.38). Catalysed by FMN reductase: UL82_05780, UL82_06590.

This pathway is Riboflavin metabolism - Corynebacterium kutscheri.
KEGG pathway cku00740
Class: Metabolism > Metabolism of cofactors and vitamins
